# O-Antigen repeat unit biosynthesis - Ornithinimicrobium faecis
KEGG pathway ofa00542
Organism: Ornithinimicrobium faecis (Prokaryotes > Bacteria > Actinomycetota > Ornithinimicrobium)
Derived from the reference map by orthology, which does not show that the pathway is active here.
Class: Metabolism > Glycan biosynthesis and metabolism

O-antigen is a repetitive glycan polymer synthesized as the most variable part in the lipopolysaccharide (LPS) biosynthesis (map00541). Structural diversity of O-antigen repeat units results from genetic diversity as summarized here for completely sequenced Escherichia coli genomes, many of which are for pathogenic strains.

Genes:
NF556_17330: undecaprenyl/decaprenyl-phosphate alpha-N-acetylglucosaminyl 1-phosphate transferase [K02851; EC 2.7.8.33, 2.7.8.35]
